LPS lipid A biosynthesis in Pullulanibacillus camelliae

Class: Bacterial outer membrane biogenesis. Proteins placed by automatic annotation (unreviewed entries).

Member: UDP-N-acetylglucosamine diphosphorylase (EC 2.7.7.23); glucosamine-1-phosphate N-acetyltransferase (EC 2.3.1.157). Genes: glmU (GCM10011391_36140, A0A8J2YMN1)
  N-acetyl-alpha-D-glucosamine 1-phosphate + UTP + H(+) = UDP-N-acetyl-alpha-D-glucosamine + diphosphate [RHEA:13509]
  alpha-D-glucosamine 1-phosphate + acetyl-CoA = N-acetyl-alpha-D-glucosamine 1-phosphate + CoA + H(+) [RHEA:13725]
